Organism: Commensalibacter papalotli (ex Servin-Garciduenas et al. 2014). Proteins placed by automatic annotation (unreviewed entries).

Sub-pathway: D-glyceraldehyde 3-phosphate from glycerone phosphate
Step 1 of 1: triose-phosphate isomerase (EC 5.3.1.1). Genes: tpiA (COMX_03520, W7E6N5)
  D-glyceraldehyde 3-phosphate = dihydroxyacetone phosphate [RHEA:18585]

Sub-pathway: pyruvate from D-glyceraldehyde 3-phosphate
Step 2 of 5: phosphoglycerate kinase (EC 2.7.2.3). Genes: pgk (COMX_09111, W7E3I3)
  (2R)-3-phosphoglycerate + ATP = (2R)-3-phospho-glyceroyl phosphate + ADP [RHEA:14801]
Step 3 of 5: phosphoglycerate mutase (2,3-diphosphoglycerate-dependent) (EC 5.4.2.11); phosphoglycerate mutase (2,3-diphosphoglycerate-independent) (EC 5.4.2.12). Genes: gpmI (COMX_00655, W7DTH1)
  (2R)-2-phosphoglycerate = (2R)-3-phosphoglycerate [RHEA:15901]
Step 4 of 5: phosphopyruvate hydratase (EC 4.2.1.11). Genes: eno (COMX_03545, W7E6N9)
  (2R)-2-phosphoglycerate = phosphoenolpyruvate + H2O [RHEA:10164]
Step 5 of 5: pyruvate kinase (EC 2.7.1.40). Genes: COMX_07245 (W7DS92)
  pyruvate + ATP = phosphoenolpyruvate + ADP + H(+) [RHEA:18157]

Pathway: glycolysis (carbohydrate degradation) in Commensalibacter papalotli (ex Servin-Garciduenas et al. 2014).
